Fatty acid beta-oxidation in Mesorhizobium helmanticense

Class: Lipid metabolism. Proteins placed by automatic annotation (unreviewed entries).

Member: 3-hydroxyacyl-CoA dehydrogenase (EC 1.1.1.35). Genes: C9427_28210 (A0A2T4INE8), C9427_23650 (A0A2T4IQT2)
  a (3S)-3-hydroxyacyl-CoA + NAD(+) = a 3-oxoacyl-CoA + NADH + H(+) [RHEA:22432]
